# Aminoacyl-tRNA biosynthesis - Streptococcus nidrosiense
KEGG pathway snid00970
Organism: Streptococcus nidrosiense (Prokaryotes > Bacteria > Bacilli > Streptococcus)
Genes are placed on KEGG's reference pathway by orthology. The organism may not use every step.
Only part of this genome's gene assignments is listed here.
Class: Genetic Information Processing > Translation

## Reactions
* L-Tyrosine => L-Tyrosyl-tRNA(Tyr). ATP + L-Tyrosine + tRNA(Tyr) <=> AMP + Diphosphate + L-Tyrosyl-tRNA(Tyr) (R02918, EC 6.1.1.1). Catalysed by tyrosyl-tRNA synthetase: tyrS (AAFQ93_01310).
* L-Alanine => L-Alanyl-tRNA. ATP + L-Alanine + tRNA(Ala) <=> AMP + Diphosphate + L-Alanyl-tRNA (R03038, EC 6.1.1.7). Catalysed by alanyl-tRNA synthetase: alaS (AAFQ93_05645).
* L-Arginine => L-Arginyl-tRNA(Arg). ATP + L-Arginine + tRNA(Arg) <=> AMP + Diphosphate + L-Arginyl-tRNA(Arg) (R03646, EC 6.1.1.19). Catalysed by arginyl-tRNA synthetase: argS (AAFQ93_03255).
* L-Asparagine => L-Asparaginyl-tRNA(Asn). ATP + L-Asparagine + tRNA(Asn) <=> AMP + Diphosphate + L-Asparaginyl-tRNA(Asn) (R03648, EC 6.1.1.22). Catalysed by asparaginyl-tRNA synthetase: asnS (AAFQ93_04600).
* L-Asparaginyl-tRNA(Asn) => L-Aspartyl-tRNA(Asn). L-Asparaginyl-tRNA(Asn) + L-Glutamate + Orthophosphate + ADP <=> L-Aspartyl-tRNA(Asn) + L-Glutamine + ATP + H2O (R04212, EC 6.3.5.6). Catalysed by aspartyl-tRNA(Asn)/glutamyl-tRNA(Gln) amidotransferase subunit A: gatA (AAFQ93_04095); aspartyl-tRNA(Asn)/glutamyl-tRNA(Gln) amidotransferase subunit B: gatB (AAFQ93_04090); aspartyl-tRNA(Asn)/glutamyl-tRNA(Gln) amidotransferase subunit C: gatC (AAFQ93_04100).
* L-Cysteine => L-Cysteinyl-tRNA(Cys). ATP + L-Cysteine + tRNA(Cys) <=> AMP + Diphosphate + L-Cysteinyl-tRNA(Cys) (R03650, EC 6.1.1.16). Catalysed by cysteinyl-tRNA synthetase: cysS (AAFQ93_04965).
* L-Glutamate => L-Glutamyl-tRNA(Gln). ATP + L-Glutamate + tRNA(Gln) <=> AMP + Diphosphate + L-Glutamyl-tRNA(Gln) (R03651, EC 6.1.1.24). Catalysed by nondiscriminating glutamyl-tRNA synthetase: gltX (AAFQ93_00660).
* Glutaminyl-tRNA => L-Glutamyl-tRNA(Gln). Glutaminyl-tRNA + L-Glutamate + Orthophosphate + ADP <=> L-Glutamyl-tRNA(Gln) + L-Glutamine + ATP + H2O (R03905, EC 6.3.5.7). Catalysed by aspartyl-tRNA(Asn)/glutamyl-tRNA(Gln) amidotransferase subunit A: gatA; aspartyl-tRNA(Asn)/glutamyl-tRNA(Gln) amidotransferase subunit B: gatB; aspartyl-tRNA(Asn)/glutamyl-tRNA(Gln) amidotransferase subunit C: gatC.
* Glycine => Glycyl-tRNA(Gly). ATP + Glycine + tRNA(Gly) <=> AMP + Diphosphate + Glycyl-tRNA(Gly) (R03654, EC 6.1.1.14). Catalysed by glycyl-tRNA synthetase alpha chain: glyQ (AAFQ93_05820); glycyl-tRNA synthetase beta chain: glyS (AAFQ93_05825).
* L-Histidine => L-Histidyl-tRNA(His). ATP + L-Histidine + tRNA(His) <=> AMP + Diphosphate + L-Histidyl-tRNA(His) (R03655, EC 6.1.1.21). Catalysed by histidyl-tRNA synthetase: hisS (AAFQ93_01420).
* L-Isoleucine => L-Isoleucyl-tRNA(Ile). ATP + L-Isoleucine + tRNA(Ile) <=> AMP + Diphosphate + L-Isoleucyl-tRNA(Ile) (R03656, EC 6.1.1.5). Catalysed by isoleucyl-tRNA synthetase: ileS (AAFQ93_03660).
* L-Leucine => L-Leucyl-tRNA. ATP + L-Leucine + tRNA(Leu) <=> AMP + Diphosphate + L-Leucyl-tRNA (R03657, EC 6.1.1.4). Catalysed by leucyl-tRNA synthetase: leuS (AAFQ93_02895).
* L-Lysine => L-Lysyl-tRNA. ATP + L-Lysine + tRNA(Lys) <=> AMP + Diphosphate + L-Lysyl-tRNA (R03658, EC 6.1.1.6). Catalysed by lysyl-tRNA synthetase, class II: lysS (AAFQ93_06270).
* L-Methionine => L-Methionyl-tRNA. ATP + L-Methionine + tRNA(Met) <=> AMP + Diphosphate + L-Methionyl-tRNA (R03659, EC 6.1.1.10). Catalysed by methionyl-tRNA synthetase: metG (AAFQ93_08065).
* L-Methionyl-tRNA + 10-Formyltetrahydrofolate <=> Tetrahydrofolate + N-Formylmethionyl-tRNA (R03940, EC 2.1.2.9). Catalysed by methionyl-tRNA formyltransferase: fmt (AAFQ93_09200).
* L-Phenylalanine => L-Phenylalanyl-tRNA(Phe). ATP + L-Phenylalanine + tRNA(Phe) <=> AMP + Diphosphate + L-Phenylalanyl-tRNA(Phe) (R03660, EC 6.1.1.20). Catalysed by phenylalanyl-tRNA synthetase alpha chain: pheS (AAFQ93_04520); phenylalanyl-tRNA synthetase beta chain: pheT (AAFQ93_04530).
* L-Proline => L-Prolyl-tRNA(Pro). ATP + L-Proline + tRNA(Pro) <=> AMP + Diphosphate + L-Prolyl-tRNA(Pro) (R03661, EC 6.1.1.15). Catalysed by prolyl-tRNA synthetase: AAFQ93_02815.
* L-Serine => L-Seryl-tRNA(Ser). ATP + L-Serine + tRNA(Ser) <=> AMP + Diphosphate + L-Seryl-tRNA(Ser) (R03662, EC 6.1.1.11). Catalysed by seryl-tRNA synthetase: serS (AAFQ93_03970).
* L-Threonine => L-Threonyl-tRNA(Thr). ATP + L-Threonine + tRNA(Thr) <=> AMP + Diphosphate + L-Threonyl-tRNA(Thr) (R03663, EC 6.1.1.3). Catalysed by threonyl-tRNA synthetase: thrS (AAFQ93_05060).
* L-Tryptophan => L-Tryptophanyl-tRNA(Trp). ATP + L-Tryptophan + tRNA(Trp) <=> AMP + Diphosphate + L-Tryptophanyl-tRNA(Trp) (R03664, EC 6.1.1.2). Catalysed by tryptophanyl-tRNA synthetase: trpS (AAFQ93_01975).
* L-Valine => L-Valyl-tRNA(Val). ATP + L-Valine + tRNA(Val) <=> AMP + Diphosphate + L-Valyl-tRNA(Val) (R03665, EC 6.1.1.9). Catalysed by valyl-tRNA synthetase: AAFQ93_02775.
* L-Aspartate => L-Aspartyl-tRNA(Asp). tRNA(Asp) + L-Aspartate + ATP <=> L-Aspartyl-tRNA(Asp) + Diphosphate + AMP (R05577, EC 6.1.1.12). Catalysed by aspartyl-tRNA synthetase: aspS (AAFQ93_01375).
* L-Glutamate => L-Glutamyl-tRNA(Glu). tRNA(Glu) + L-Glutamate + ATP <=> L-Glutamyl-tRNA(Glu) + Diphosphate + AMP (R05578, EC 6.1.1.24). Catalysed by nondiscriminating glutamyl-tRNA synthetase: gltX.
* L-Serine => L-Seryl-tRNA(Sec). ATP + L-Serine + tRNA(Sec) <=> AMP + Diphosphate + L-Seryl-tRNA(Sec) (R08218, EC 6.1.1.11). Catalysed by seryl-tRNA synthetase: serS.

## Other genes on the map
* AAFQ93_01950: tRNA-Asn [K14220]
* AAFQ93_00815: tRNA-Phe [K14231]
